phenylpropanoid biosynthesis, initial reactions

Organism: Brachypodium distachyon
Source: BrachypodiumCyc table of 20230103 (computationally predicted pathway/genome database)

Identifier: PWY1F-467
Pathway class: Cinnamate Biosynthesis
Linked pathways: 4-coumarate -> free phenylpropanoid acid biosynthesis -> phenylpropanoid biosynthesis -> flavonoid biosynthesis
Evidence in the reference record: experimental
References: PMID 15276452, 9449848, 9235908

Summary (from the reference record of this pathway):
The enzyme catalyzing the reaction from phenylalanin to trans-cinnamate, i.e. phenylalanine ammonia-lyase (PAL) has been characterized in Arabidopsis thaliana [PMID 15276452]. The next step is catalyzed by a cytochrome P450 dependent monooxygenase, i.e. cinnamate-4-hydroxylase that has been found together with its corresponding reductase in Arabidopsis. Its molecular function has been confirmed as recombinant proteins in yeast [PMID 9449848] [PMID 9235908]. Coumarate is a branching compound that gives rise to a variety of secondary compounds such as flavonoids, stilbenes and lignin.

Reaction steps:
1. L-phenylalanine => trans-cinnamate + ammonium (EC 4.3.1.25, 4.3.1.24; PHENYLALANINE-AMMONIA-LYASE-RXN)
   enzyme: phenylalanine ammonia-lyase, encoded by Bradi3g47110, Bradi3g47120, Bradi3g48840, Bradi3g49250, Bradi3g49260, Bradi3g49270, Bradi3g49280, Bradi5g15830
2. H+ + trans-cinnamate + dioxygen + NADPH => H2O + NADP+ + 4-coumarate (EC 1.14.13.11; TRANS-CINNAMATE-4-MONOOXYGENASE-RXN)
   enzyme: cinnamate 4-hydroxylase, encoded by Bradi2g31510, Bradi2g53470, Bradi3g43160

Genes (11): Bradi3g47110, Bradi3g47120, Bradi3g48840, Bradi3g49250, Bradi3g49260, Bradi3g49270, Bradi3g49280, Bradi5g15830, Bradi2g31510, Bradi2g53470, Bradi3g43160
